Organism: Leucobacter luti. Proteins placed by automatic annotation (unreviewed entries).

Sub-pathway: GMP from XMP (L-Gln route)
Step 1 of 1: GMP synthase (glutamine-hydrolyzing) (EC 6.3.5.2). Genes: guaA (EV139_1441, A0A4Q7TZG6), guaA (EDF62_0517, A0A4R6S8R5)
  XMP + L-glutamine + ATP + H2O = GMP + L-glutamate + AMP + diphosphate + 2 H(+) [RHEA:11680]

Pathway: GMP biosynthesis (purine metabolism) in Leucobacter luti.
